Sec pathway in Rubripirellula lacrimiformis K22.7

Genome GCF_007741535.1 (Planctomycetota); 6 of 9 orthologous groups present.

- SecA, Preprotein translocase subunit SecA (COG0653): K227x_RS21815 (WP_145172890.1, 739 aa), K227x_RS31535 (WP_145174394.1, 1230 aa)
- SecE, Preprotein translocase subunit SecE (COG0690): K227x_RS24130 (WP_145173953.1, 147 aa)
- SecY, Preprotein translocase subunit SecY (COG0201): K227x_RS23020 (WP_145173385.1, 464 aa)
- Srp, Signal recognition particle GTPase Srp/Ffh (COG0541): K227x_RS04115 (WP_145168195.1, 492 aa)
- FtsY, Signal recognition particle GTPase FtsY (COG0552): K227x_RS06535 (WP_145168786.1, 349 aa)
- YidC, Membrane protein insertase Oxa1/YidC/SpoIIIJ (COG0706): K227x_RS08505 (WP_145169116.1, 805 aa)
Not found in this genome: SecB (COG1952), SecG (COG1314), Oxa1 (COG1422)
